D-Amino acid metabolism - Thiobacillus denitrificans
KEGG pathway tbd00470
Organism: Thiobacillus denitrificans (Prokaryotes > Bacteria > Betaproteobacteria > Thiobacillus)
The steps and any description are KEGG's general ones. This genome's genes are matched to them by orthology.
Class: Metabolism > Metabolism of other amino acids

Reactions:
* D-Ornithine <=> 5-Amino-2-oxopentanoic acid. D-Ornithine + 2-Oxo acid <=> 5-Amino-2-oxopentanoic acid + D-Amino acid (R02459, EC 2.6.1.21). Catalysed by D-alanine transaminase: Tbd_0267.
* D-Arginine <=> 5-Guanidino-2-oxopentanoate. D-Arginine + 2-Oxo acid <=> 5-Guanidino-2-oxopentanoate + D-Amino acid (R02924, EC 2.6.1.21). Catalysed by D-alanine transaminase: Tbd_0267.
* L-Alanine <=> D-Alanine (R00401, EC 5.1.1.1). Catalysed by alanine racemase: Tbd_2100.
* D-Alanine <=> Pyruvate. D-Alanine + 2-Oxoglutarate <=> Pyruvate + D-Glutamate (R01148, EC 2.6.1.21). Catalysed by D-alanine transaminase: Tbd_0267.
* D-Alanine => D-Alanyl-D-alanine. ATP + 2 D-Alanine <=> ADP + Orthophosphate + D-Alanyl-D-alanine (R01150, EC 6.3.2.4). Catalysed by D-alanine-D-alanine ligase: Tbd_0122.
* D-Alanine <=> Pyruvate. D-Amino acid + Pyruvate <=> 2-Oxo acid + D-Alanine (R01344, EC 2.6.1.21). Catalysed by D-alanine transaminase: Tbd_0267.
* D-Glutamate => UDP-N-acetylmuramoyl-L-alanyl-D-glutamate. ATP + UDP-N-acetylmuramoyl-L-alanine + D-Glutamate <=> ADP + Orthophosphate + UDP-N-acetylmuramoyl-L-alanyl-D-glutamate (R02783, EC 6.3.2.9). Catalysed by UDP-N-acetylmuramoylalanine--D-glutamate ligase: Tbd_0117.
* L-Glutamate <=> D-Glutamate (R00260, EC 5.1.1.3). Catalysed by glutamate racemase: Tbd_1522.
* D-Phenylalanine <=> Phenylpyruvate. D-Phenylalanine + 2-Oxoglutarate <=> Phenylpyruvate + D-Glutamate (R01582, EC 2.6.1.21). Catalysed by D-alanine transaminase: Tbd_0267.
* LL-2,6-Diaminoheptanedioate <=> meso-2,6-Diaminoheptanedioate (R02735, EC 5.1.1.7). Catalysed by diaminopimelate epimerase: Tbd_2526.
* meso-2,6-Diaminoheptanedioate => L-Lysine. meso-2,6-Diaminoheptanedioate <=> L-Lysine + CO2 (R00451, EC 4.1.1.20). Catalysed by diaminopimelate decarboxylase: Tbd_0226.
* D-Lysine => 6-Amino-2-oxohexanoate. D-Lysine + 2-Oxo acid <=> 6-Amino-2-oxohexanoate + D-Amino acid (R02851, EC 2.6.1.21). Catalysed by D-alanine transaminase: Tbd_0267.
